Pentose phosphate pathway in Micromonospora polyrhachis

Class: Carbohydrate degradation. Proteins placed by automatic annotation (unreviewed entries).

Sub-pathway: D-glyceraldehyde 3-phosphate and beta-D-fructose 6-phosphate from D-ribose 5-phosphate and D-xylulose 5-phosphate (non-oxidative stage)
Step 2 of 3: transaldolase (EC 2.2.1.2). Genes: tal (FHR38_005205, A0A7W7WSB4)
  D-sedoheptulose 7-phosphate + D-glyceraldehyde 3-phosphate = D-erythrose 4-phosphate + beta-D-fructose 6-phosphate [RHEA:17053]

Sub-pathway: D-ribulose 5-phosphate from D-glucose 6-phosphate (oxidative stage)
Step 1 of 3: glucose-6-phosphate dehydrogenase (NADP(+)) (EC 1.1.1.49); glucose-6-phosphate dehydrogenase [NAD(P)(+)] (EC 1.1.1.363). Genes: zwf (FHR38_005203, A0A7W7SXI6)
  D-glucose 6-phosphate + NADP(+) = 6-phospho-D-glucono-1,5-lactone + NADPH + H(+) [RHEA:15841]
Step 2 of 3: 6-phosphogluconolactonase (EC 3.1.1.31). Genes: pgl (FHR38_005201, A0A7W7SV10)
  6-phospho-D-glucono-1,5-lactone + H2O = 6-phospho-D-gluconate + H(+) [RHEA:12556]
